# PPP1R35
Organism: Homo sapiens
Evidence: text mining, prediction, high-throughput screens or automatic expansion of pathway diagrams; not curated as such by hand
Identifier: Q8TAP8
Protein name: Protein phosphatase 1 regulatory subunit 35

Text-mined or predicted regulation:
1. Transcription factors without a cited paper, each regulates transcription of PPP1R35: EGR1, ESR1, FOXP1, GATA2, GATA3, HNF4A, SOX2, STAT1, TFAP2C, VDR, ZNF263 [PAZAR, DoRothEA confidence D]; ELK4, ETV1, KLF13, ZNF644 [ReMap, DoRothEA confidence D]; ETS1 [JASPAR, PAZAR, DoRothEA confidence C]; ZBTB7A [ENCODE-proximal]